# Protein modification > phosphorylation > TKL protein kinase superfamily > LRR-X protein kinase families > protein kinase (LRR-Xc)

Organism: Tripterygium wilfordii
Source: MapMan bin assignment (PLAZA 5.0)

Genes assigned to this bin (2):
- TWI34G0629
- TWI77G0403

Identifier: 18.4.1.10.3
Parent bin: Protein modification > phosphorylation > TKL protein kinase superfamily > LRR-X protein kinase families
